CCND2: predicted functional interactions
Reactome functional interaction network. Organism: Homo sapiens.

- CCND2 has a predicted functional interaction (classifier score) with AURKA (0.89), CDK1 (0.96), CDK5 (0.91), CDKN1C (0.89).